# Flagellar assembly - Cellulomonas fengjieae
KEGG pathway cfen02040
Organism: Cellulomonas fengjieae (Prokaryotes > Bacteria > Actinomycetota > Cellulomonas)
Projected from a reference pathway through KEGG orthologs, so not all of it need apply to this organism.
Class: Cellular Processes > Cell motility

## Genes
- fliG (KG102_02300): flagellar motor switch protein FliG [K02410]
- KG102_02310: FliI/YscN family ATPase [K02412; EC 7.4.2.8]
- fliP (KG102_02385): flagellar type III secretion system pore protein FliP [K02419]
- fliQ (KG102_02390): flagellar biosynthesis protein FliQ [K02420]
- KG102_02405: FHIPEP family type III secretion protein [K02400]
- flgB (KG102_02280): flagellar basal body rod protein FlgB [K02387]
- KG102_02285: flagellar basal-body rod protein FlgC [K02388]
- KG102_02335: flagellar hook protein FlgE [K02390]
- KG102_02260: flagellin [K02406]
- KG102_02355: motility protein A [K02556]
- KG102_10220: RNA polymerase sigma factor [K03086]
- whiG (KG102_06505): RNA polymerase sigma factor WhiG [K02405]
